A KEGG organism pathway
Organism: Weissella ceti WS74 (Prokaryotes > Bacteria > Bacilli > Weissella)
The steps and any description are KEGG's general ones. This genome's genes are matched to them by orthology.

Reaction sequence 1:
Step 1: beta-D-Glucose 6-phosphate => D-Glucono-1,5-lactone 6-phosphate. beta-D-Glucose 6-phosphate + NADP+ <=> D-Glucono-1,5-lactone 6-phosphate + NADPH + H+ (R02736, EC 1.1.1.363, 1.1.1.49). Catalysed by glucose-6-phosphate 1-dehydrogenase: WS74_0041. Alternatively: beta-D-Glucose 6-phosphate + NAD+ <=> D-Glucono-1,5-lactone 6-phosphate + NADH + H+ (R10907, EC 1.1.1.363). Catalysed by glucose-6-phosphate 1-dehydrogenase: WS74_0041.
Step 2: D-Glucono-1,5-lactone 6-phosphate => 6-Phospho-D-gluconate. D-Glucono-1,5-lactone 6-phosphate + H2O <=> 6-Phospho-D-gluconate (R02035, EC 3.1.1.31). Catalysed by 6-phosphogluconolactonase: WS74_0384.
Step 3: 6-Phospho-D-gluconate => D-Ribulose 5-phosphate. 6-Phospho-D-gluconate + NADP+ <=> D-Ribulose 5-phosphate + CO2 + NADPH + H+ (R01528, EC 1.1.1.44). Catalysed by 6-phosphogluconate dehydrogenase: WS74_0013, WS74_0020. Alternatively: 6-Phospho-D-gluconate + NAD+ <=> D-Ribulose 5-phosphate + CO2 + NADH + H+ (R10221, EC 1.1.1.343). Catalysed by 6-phosphogluconate dehydrogenase: WS74_0013, WS74_0020.

Reaction sequence 2 (genes listed for only part of it):
Step 1: beta-D-Glucose 6-phosphate => D-Glucono-1,5-lactone 6-phosphate. Reaction R02736 (WS74_0041), as in step 1 of reaction sequence 1. Alternatively: Reaction R10907 (WS74_0041), as in step 1 of reaction sequence 1.
Step 2: D-Glucono-1,5-lactone 6-phosphate => 6-Phospho-D-gluconate. Reaction R02035 (WS74_0384), as in step 2 of reaction sequence 1.
Step 3: 6-Phospho-D-gluconate => D-Ribulose 5-phosphate. Reaction R01528 (WS74_0013, WS74_0020), as in step 3 of reaction sequence 1. Alternatively: Reaction R10221 (WS74_0013, WS74_0020), as in step 3 of reaction sequence 1.
Step 4: D-Ribulose 5-phosphate <=> D-Xylulose 5-phosphate (R01529, EC 5.1.3.1). Catalysed by ribulose-phosphate 3-epimerase: WS74_0325.
Step 5: From the product of step 3: D-Ribulose 5-phosphate <=> D-Ribose 5-phosphate. D-Ribose 5-phosphate <=> D-Ribulose 5-phosphate (R01056, EC 5.3.1.6). Catalysed by ribose 5-phosphate isomerase A: WS74_1219.
Step 6: D-Ribose 5-phosphate + D-Xylulose 5-phosphate <=> Sedoheptulose 7-phosphate + D-Glyceraldehyde 3-phosphate. Reaction R01641. No gene is listed for this step.
Step 7: Sedoheptulose 7-phosphate + D-Glyceraldehyde 3-phosphate <=> D-Erythrose 4-phosphate + D-Fructose 6-phosphate. Reaction R08575. No gene is listed for this step.
Step 8: D-Erythrose 4-phosphate + D-Xylulose 5-phosphate <=> D-Fructose 6-phosphate + D-Glyceraldehyde 3-phosphate. Reaction R01067. No gene is listed for this step.
Step 9: D-Fructose 6-phosphate <=> alpha-D-Glucose 6-phosphate. alpha-D-Glucose 6-phosphate <=> D-Fructose 6-phosphate (R13199, EC 5.3.1.9). Catalysed by glucose-6-phosphate isomerase: WS74_0172.
Step 10: alpha-D-Glucose 6-phosphate <=> beta-D-Glucose 6-phosphate (R02739, EC 5.3.1.9). Catalysed by glucose-6-phosphate isomerase: WS74_0172.

Further reactions:
* D-Fructose 1,6-bisphosphate <=> D-Glyceraldehyde 3-phosphate. D-Fructose 1,6-bisphosphate <=> Glycerone phosphate + D-Glyceraldehyde 3-phosphate (R01068, EC 4.1.2.13). Catalysed by fructose-bisphosphate aldolase, class II: WS74_0379.
* D-Ribose 5-phosphate <=> 5-Phospho-alpha-D-ribose 1-diphosphate. ATP + D-Ribose 5-phosphate <=> AMP + 5-Phospho-alpha-D-ribose 1-diphosphate (R01049, EC 2.7.6.1). Catalysed by ribose-phosphate pyrophosphokinase: WS74_0045, WS74_0889.
* D-Xylulose 5-phosphate => D-Glyceraldehyde 3-phosphate. D-Xylulose 5-phosphate + Orthophosphate <=> Acetyl phosphate + D-Glyceraldehyde 3-phosphate + H2O (R01621, EC 4.1.2.9). Catalysed by xylulose-5-phosphate/fructose-6-phosphate phosphoketolase: WS74_1241.
* alpha-D-Glucose 6-phosphate <=> beta-D-Fructose 6-phosphate (R02740, EC 5.3.1.9). Catalysed by glucose-6-phosphate isomerase: WS74_0172.
* D-Gluconic acid => 6-Phospho-D-gluconate. ATP + D-Gluconic acid <=> ADP + 6-Phospho-D-gluconate (R01737, EC 2.7.1.12). Catalysed by gluconokinase: WS74_0867.
* D-Ribose <=> D-Ribose 5-phosphate. ATP + D-Ribose <=> ADP + D-Ribose 5-phosphate (R01051, EC 2.7.1.15). Catalysed by ribokinase: WS74_0166, WS74_1220.
* alpha-D-Ribose 1-phosphate <=> D-Ribose 5-phosphate (R01057, EC 5.4.2.2, 5.4.2.7). Catalysed by phosphoglucomutase: WS74_0928; phosphopentomutase: WS74_1036.
* 2-Deoxy-D-ribose 1-phosphate <=> 2-Deoxy-D-ribose 5-phosphate (R02749, EC 5.4.2.7). Catalysed by phosphopentomutase: WS74_1036.
* 2-Deoxy-D-ribose 5-phosphate <=> D-Glyceraldehyde 3-phosphate. 2-Deoxy-D-ribose 5-phosphate <=> D-Glyceraldehyde 3-phosphate + Acetaldehyde (R01066, EC 4.1.2.4). Catalysed by deoxyribose-phosphate aldolase: WS74_1037.
* Deoxyribose <=> 2-Deoxy-D-ribose 5-phosphate. 2-Deoxy-D-ribose 5-phosphate + ADP <=> Deoxyribose + ATP (R02750, EC 2.7.1.15). Catalysed by ribokinase: WS74_0166, WS74_1220.

Compounds on the reference map, across all species:
Pyruvate; D-Glucose; D-Fructose 6-phosphate; D-Ribose 5-phosphate; D-Glyceraldehyde 3-phosphate; 5-Phospho-alpha-D-ribose 1-diphosphate; D-Ribose; 3-Phospho-D-glycerate; D-Glucono-1,5-lactone; D-Ribulose 5-phosphate; 2-Dehydro-3-deoxy-D-gluconate; beta-D-Glucose; D-Xylulose 5-phosphate; D-Gluconic acid; D-Glycerate; D-Erythrose 4-phosphate; 6-Phospho-D-gluconate; D-Fructose 1,6-bisphosphate; D-Glyceraldehyde; alpha-D-Ribose 1-phosphate; 2-Phospho-D-glycerate; alpha-D-Glucose 6-phosphate; 2-Deoxy-D-ribose 1-phosphate; 2-Deoxy-D-ribose 5-phosphate; D-Ribose 1,5-bisphosphate; beta-D-Glucose 6-phosphate; D-Ribulose 1,5-bisphosphate; 6-Phospho-2-dehydro-D-gluconate; D-Glucono-1,5-lactone 6-phosphate; Deoxyribose; Sedoheptulose; 2-Amino-2-deoxy-D-gluconate; 2-Dehydro-3-deoxy-6-phospho-D-gluconate; Sedoheptulose 7-phosphate; D-arabino-Hex-3-ulose 6-phosphate; 2-Keto-D-gluconic acid; D-Glucosaminate-6-phosphate

This pathway is Pentose phosphate pathway - Weissella ceti WS74.
KEGG pathway wct00030
Class: Metabolism > Carbohydrate metabolism

The pentose phosphate pathway is a process of glucose turnover that produces NADPH as reducing equivalents and pentoses as essential parts of nucleotides. There are two different phases in the pathway. One is irreversible oxidative phase in which glucose-6P is converted to ribulose-5P by oxidative decarboxylation, and NADPH is generated. The other is reversible non-oxidative phase in which phosphorylated sugars are interconverted to generate xylulose-5P, ribulose-5P, and ribose-5P. Phosphoribosyl pyrophosphate (PRPP) formed from ribose-5P is an activated compound used in the biosynthesis of histidine and purine/pyrimidine nucleotides. This pathway map also shows the Entner-Doudoroff pathway where 6-P-gluconate is dehydrated and then cleaved into pyruvate and glyceraldehyde-3P.

Modules complete in this genome:
* PRPP biosynthesis, ribose-5P => PRPP (M00005)
* Pentose phosphate pathway, oxidative phase, glucose-6P => ribulose-5P (M00006)

Related pathways:
* Glycolysis / Gluconeogenesis; Pentose and glucuronate interconversions; Galactose metabolism; Purine metabolism; Pyrimidine metabolism; Glyoxylate and dicarboxylate metabolism; Vitamin B6 metabolism
